One subsystem of Photobacterium_phosphoreum_A38_bc82__testmultiplegenomes.RAST.fbamodel (TheMEMOLab/SalmonMicrobialGenomeAtlas_SMGA), a genome-scale metabolic model of Photobacterium phosphoreum: 6 reactions and 9 genes.
The model file names no subsystems; reactions are grouped by the subsystem or pathway that their identifiers have in BiGG, VMH, KEGG or MetaCyc, so a group may be only a fragment of its pathway.

1. adenylyltransferase and sulfurtransferase MOCS3, EC 2.7.7.80
   PPi + Carboxyadenylated-MPT-synthases -> ATP + MPT Synthases  (cytosol_0)
   Genes: Photobacterium_phosphoreum_A38_bc82__testmultiplegenomes.RAST.CDS.838

2. thiocarboxylated molybdopterin synthase cyclic pyranopterin monophosphate sulfurtransferase, EC 2.8.1.12
   Molybdopterin + 2 MPT Synthases -> H2O + 8-amino-2,12,12-trihydroxy-4,4a,5a,6,9,10,11,11a,12,12a-decahydro-[1,3,2]dioxaphosphinino[4',5':5,6]pyrano[3,2-g]pteridine 2-oxide + 2 Thiocarboxylated-MPT-synthases  (cytosol_0)
   Genes: Photobacterium_phosphoreum_A38_bc82__testmultiplegenomes.RAST.CDS.106

3. rxn45996_c0, EC 4.6.1.17
   H2O + (8S)-3',8-cyclo-7,8-dihydroguanosine 5'-triphosphate <-> PPi + 8-amino-2,12,12-trihydroxy-4,4a,5a,6,9,10,11,11a,12,12a-decahydro-[1,3,2]dioxaphosphinino[4',5':5,6]pyrano[3,2-g]pteridine 2-oxide  (cytosol_0)
   Genes: Photobacterium_phosphoreum_A38_bc82__testmultiplegenomes.RAST.CDS.104

4. rxn45425_c0, EC 4.1.99.22
   S-Adenosyl-L-methionine + GTP + A(H2) <-> L-Methionine + H+ + 5'-Deoxyadenosine + an oxidized electron carrier + (8S)-3',8-cyclo-7,8-dihydroguanosine 5'-triphosphate  (cytosol_0)
   Genes: Photobacterium_phosphoreum_A38_bc82__testmultiplegenomes.RAST.CDS.103

5. ATP:molybdopterin adenylyltransferase, EC 2.7.7.75
   ATP + Molybdopterin <-> PPi + 5'-O-{[({[(5aR,8R,9aR)-2-amino-4-oxo-6-sulfanyl-7-sulfido-3,5,5a,8,9a,10-hexahydro-4H-pyrano[3,2-g]pteridin-8-yl]methoxy}phosphinato)oxy]phosphinato}adenosine  (cytosol_0)
   Genes: Photobacterium_phosphoreum_A38_bc82__testmultiplegenomes.RAST.CDS.3630

6. adenylyl molybdopterin molybdate molybdate transferase AMP forming, EC 2.10.1.1
   H+ + Molybdate + 5'-O-{[({[(5aR,8R,9aR)-2-amino-4-oxo-6-sulfanyl-7-sulfido-3,5,5a,8,9a,10-hexahydro-4H-pyrano[3,2-g]pteridin-8-yl]methoxy}phosphinato)oxy]phosphinato}adenosine -> H2O + AMP + Mo-molybdopterin  (cytosol_0)
   Genes: Photobacterium_phosphoreum_A38_bc82__testmultiplegenomes.RAST.CDS.788 or Photobacterium_phosphoreum_A38_bc82__testmultiplegenomes.RAST.CDS.836 or Photobacterium_phosphoreum_A38_bc82__testmultiplegenomes.RAST.CDS.787 or Photobacterium_phosphoreum_A38_bc82__testmultiplegenomes.RAST.CDS.837

Genes: Photobacterium_phosphoreum_A38_bc82__testmultiplegenomes.RAST.CDS.838, Photobacterium_phosphoreum_A38_bc82__testmultiplegenomes.RAST.CDS.103, Photobacterium_phosphoreum_A38_bc82__testmultiplegenomes.RAST.CDS.104, Photobacterium_phosphoreum_A38_bc82__testmultiplegenomes.RAST.CDS.788, Photobacterium_phosphoreum_A38_bc82__testmultiplegenomes.RAST.CDS.836, Photobacterium_phosphoreum_A38_bc82__testmultiplegenomes.RAST.CDS.787, Photobacterium_phosphoreum_A38_bc82__testmultiplegenomes.RAST.CDS.837, Photobacterium_phosphoreum_A38_bc82__testmultiplegenomes.RAST.CDS.106, Photobacterium_phosphoreum_A38_bc82__testmultiplegenomes.RAST.CDS.3630

Subsystem: molybdenum cofactor biosynthesis